# Degradation of flavonoids - Rhodococcus antarcticus
KEGG pathway rant00946
Organism: Rhodococcus antarcticus (Prokaryotes > Bacteria > Actinomycetota > Rhodococcus)
Genes are placed on KEGG's reference pathway by orthology. The organism may not use every step.
Class: Metabolism > Biosynthesis of other secondary metabolites

Flavonoids are polyphenolic compounds with the C6-C3-C6 skeleton structure. Natural flavonoids, including their O-glycoside and C-glycoside forms, are synthesized as plant secondary metabolites and thus ubiquitously found in foods of plant origin. Because of the potential health benefits of dietary flavonoids, there has been much interest in characterizing the involvement of gut microbiome and identifying key metabolites and their interactions. For example, equol metabolized from soy products is known to have estrogenic activity.

Reactions
  Daidzin => Daidzein. Daidzin + H2O <=> Daidzein + beta-D-Glucose (R13051, EC 3.2.1.21). Catalysed by beta-glucosidase: RHODO2019_09330.
  Genistin => Genistein. Genistin + H2O <=> Genistein + beta-D-Glucose (R13052, EC 3.2.1.21). Catalysed by beta-glucosidase: RHODO2019_09330.
  Isoquercitrin => Quercetin. Isoquercitrin + H2O <=> Quercetin + beta-D-Glucose (R13065, EC 3.2.1.21). Catalysed by beta-glucosidase: RHODO2019_09330.
  Naringenin 7-O-beta-D-glucoside => Naringenin. Naringenin 7-O-beta-D-glucoside + H2O <=> Naringenin + beta-D-Glucose (R13081, EC 3.2.1.21). Catalysed by beta-glucosidase: RHODO2019_09330.
